DUMP biosynthesis in Haladaptatus litoreus

Class: Pyrimidine metabolism. Proteins placed by automatic annotation (unreviewed entries).

Sub-pathway: dUMP from dCTP (dUTP route)
Step 1 of 2: dCTP deaminase (EC 3.5.4.13). Genes: dcd (SAMN05421858_0150, A0A1N6UYW8)
  dCTP + H2O + H(+) = dUTP + NH4(+) [RHEA:22680]
